Pathway: Glycolysis / Gluconeogenesis - Sphingomonas cannabina
KEGG pathway scab00010
Organism: Sphingomonas cannabina (Prokaryotes > Bacteria > Alphaproteobacteria > Sphingomonas)
The steps and any description are KEGG's general ones. This genome's genes are matched to them by orthology.
Class: Metabolism > Carbohydrate metabolism

[Gluconeogenesis, oxaloacetate => fructose-6P (module M00003, complete in this genome)]
1) Oxaloacetate => Phosphoenolpyruvate. ATP + Oxaloacetate <=> ADP + Phosphoenolpyruvate + CO2 (R00341, EC 4.1.1.49). Catalysed by phosphoenolpyruvate carboxykinase (ATP): LZK98_11100.
2) Phosphoenolpyruvate <=> 2-Phospho-D-glycerate. 2-Phospho-D-glycerate <=> Phosphoenolpyruvate + H2O (R00658, EC 4.2.1.11). Catalysed by enolase 1/2/3: eno (LZK98_11265).
3) 2-Phospho-D-glycerate <=> 3-Phospho-D-glycerate (R01518, EC 5.4.2.11). Catalysed by 2,3-bisphosphoglycerate-dependent phosphoglycerate mutase: gpmA (LZK98_05625).
4) 3-Phospho-D-glycerate <=> 3-Phospho-D-glyceroyl phosphate. ATP + 3-Phospho-D-glycerate <=> ADP + 3-Phospho-D-glyceroyl phosphate (R01512, EC 2.7.2.3). Catalysed by phosphoglycerate kinase: LZK98_12625.
5) 3-Phospho-D-glyceroyl phosphate <=> D-Glyceraldehyde 3-phosphate. D-Glyceraldehyde 3-phosphate + Orthophosphate + NAD+ <=> 3-Phospho-D-glyceroyl phosphate + NADH + H+ (R01061, EC 1.2.1.12). Catalysed by glyceraldehyde 3-phosphate dehydrogenase (phosphorylating): gap (LZK98_12635).
6) D-Glyceraldehyde 3-phosphate <=> Glycerone phosphate (R01015, EC 5.3.1.1). Catalysed by triosephosphate isomerase (TIM): tpiA (LZK98_08970).
7) Glycerone phosphate + D-Glyceraldehyde 3-phosphate <=> D-Fructose 1,6-bisphosphate. D-Fructose 1,6-bisphosphate <=> Glycerone phosphate + D-Glyceraldehyde 3-phosphate (R01068, EC 4.1.2.13). Catalysed by fructose-bisphosphate aldolase, class I: LZK98_12605.
8) D-Fructose 1,6-bisphosphate => D-Fructose 6-phosphate. D-Fructose 1,6-bisphosphate + H2O <=> D-Fructose 6-phosphate + Orthophosphate (R00762, EC 3.1.3.11). Catalysed by fructose-1,6-bisphosphatase II / sedoheptulose-1,7-bisphosphatase: glpX (LZK98_00070).

[Pyruvate oxidation, pyruvate => acetyl-CoA (module M00307, complete in this genome)]
1) Pyruvate + Thiamin diphosphate => 2-(alpha-Hydroxyethyl)thiamine diphosphate. Pyruvate + Thiamin diphosphate <=> 2-(alpha-Hydroxyethyl)thiamine diphosphate + CO2 (R00014, EC 1.2.4.1). Catalysed by pyruvate dehydrogenase E1 component subunit alpha: pdhA (LZK98_11275); pyruvate dehydrogenase E1 component subunit beta: LZK98_11280.
2) 2-(alpha-Hydroxyethyl)thiamine diphosphate + Enzyme N6-(lipoyl)lysine <=> [Dihydrolipoyllysine-residue acetyltransferase] S-acetyldihydrolipoyllysine + Thiamin diphosphate (R03270, EC 1.2.4.1). Catalysed by pyruvate dehydrogenase E1 component subunit alpha: pdhA; pyruvate dehydrogenase E1 component subunit beta: LZK98_11280.
3) [Dihydrolipoyllysine-residue acetyltransferase] S-acetyldihydrolipoyllysine <=> Acetyl-CoA + Enzyme N6-(dihydrolipoyl)lysine. Acetyl-CoA + Enzyme N6-(dihydrolipoyl)lysine <=> CoA + [Dihydrolipoyllysine-residue acetyltransferase] S-acetyldihydrolipoyllysine (R02569, EC 2.3.1.12). Catalysed by pyruvate dehydrogenase E2 component (dihydrolipoyllysine-residue acetyltransferase): LZK98_18245.
* Alternative to steps 1-3: Pyruvate => Acetyl-CoA. Pyruvate + CoA + NAD+ <=> Acetyl-CoA + CO2 + NADH + H+ (R00209, EC 1.2.1.104). Catalysed by pyruvate dehydrogenase E1 component subunit alpha: pdhA; pyruvate dehydrogenase E1 component subunit beta: LZK98_11280; dihydrolipoyl dehydrogenase: lpdA (LZK98_03060), lpdA (LZK98_18230); pyruvate dehydrogenase E2 component (dihydrolipoyllysine-residue acetyltransferase): LZK98_18245. Alternatively: 2 Reduced ferredoxin + Acetyl-CoA + CO2 + 2 H+ <=> 2 Oxidized ferredoxin + Pyruvate + CoA (R01196, EC 1.2.7.11). Catalysed by 2-oxoglutarate/2-oxoacid ferredoxin oxidoreductase subunit alpha: LZK98_10100; 2-oxoglutarate/2-oxoacid ferredoxin oxidoreductase subunit beta: LZK98_10105.
4) Enzyme N6-(dihydrolipoyl)lysine <=> Enzyme N6-(lipoyl)lysine. Enzyme N6-(dihydrolipoyl)lysine + NAD+ <=> Enzyme N6-(lipoyl)lysine + NADH + H+ (R07618, EC 1.8.1.4). Catalysed by dihydrolipoyl dehydrogenase: lpdA.

[Glycolysis (Embden-Meyerhof pathway), glucose => pyruvate (module M00001, partly present)]
1) alpha-D-Glucose => alpha-D-Glucose 6-phosphate. Reaction R01786 or R02189 or R09085. No gene is listed for this step.
2) alpha-D-Glucose 6-phosphate <=> D-Fructose 6-phosphate (R13199, EC 5.3.1.9). Catalysed by glucose-6-phosphate isomerase: pgi (LZK98_02015).
3) D-Fructose 6-phosphate => D-Fructose 1,6-bisphosphate. ATP + D-Fructose 6-phosphate <=> ADP + D-Fructose 1,6-bisphosphate (R00756, EC 2.7.1.11). Catalysed by 6-phosphofructokinase 2: LZK98_04565.
4) D-Fructose 1,6-bisphosphate <=> Glycerone phosphate + D-Glyceraldehyde 3-phosphate. Reaction R01068 (LZK98_12605), as in step 7 of module M00003.
5) Glycerone phosphate <=> D-Glyceraldehyde 3-phosphate. Reaction R01015 (tpiA), as in step 6 of module M00003.
6) D-Glyceraldehyde 3-phosphate <=> 3-Phospho-D-glyceroyl phosphate. Reaction R01061 (gap), as in step 5 of module M00003.
7) 3-Phospho-D-glyceroyl phosphate <=> 3-Phospho-D-glycerate. Reaction R01512 (LZK98_12625), as in step 4 of module M00003.
8) 3-Phospho-D-glycerate <=> 2-Phospho-D-glycerate. Reaction R01518 (gpmA), as in step 3 of module M00003.
9) 2-Phospho-D-glycerate <=> Phosphoenolpyruvate. Reaction R00658 (eno), as in step 2 of module M00003.
10) Phosphoenolpyruvate => Pyruvate. ATP + Pyruvate <=> ADP + Phosphoenolpyruvate (R00200, EC 2.7.1.40). Catalysed by pyruvate kinase: pyk (LZK98_05670).

[Further reactions]
* alpha-D-Glucose <=> beta-D-Glucose (R01602, EC 5.1.3.3). Catalysed by aldose 1-epimerase: LZK98_03565, LZK98_09690.
* alpha-D-Glucose 6-phosphate <=> beta-D-Glucose 6-phosphate (R02739, EC 5.3.1.9). Catalysed by glucose-6-phosphate isomerase: pgi.
* alpha-D-Glucose 6-phosphate <=> beta-D-Fructose 6-phosphate (R02740, EC 5.3.1.9). Catalysed by glucose-6-phosphate isomerase: pgi.
* Pyruvate <=> Phosphoenolpyruvate. ATP + Pyruvate + H2O <=> AMP + Phosphoenolpyruvate + Orthophosphate (R00199, EC 2.7.9.2). Catalysed by pyruvate, water dikinase: ppsA (LZK98_04570).
* Pyruvate <=> Phosphoenolpyruvate. ATP + Pyruvate + Orthophosphate <=> AMP + Phosphoenolpyruvate + Diphosphate (R00206, EC 2.7.9.1). Catalysed by pyruvate, orthophosphate dikinase: ppdK (LZK98_16085).
* Acetate => Acetyl-CoA. ATP + Acetate + CoA <=> AMP + Diphosphate + Acetyl-CoA (R00235, EC 6.2.1.1). Catalysed by acetyl-CoA synthetase: acs (LZK98_19870).
* Acetaldehyde <=> Acetate. Acetaldehyde + NAD+ + H2O <=> Acetate + NADH + H+ (R00710, EC 1.2.1.3). Catalysed by aldehyde dehydrogenase (NAD+): LZK98_07900.
* Ethanol <=> Acetaldehyde. Ethanol + NADP+ <=> Acetaldehyde + NADPH + H+ (R00746, EC 1.1.1.2). Catalysed by alcohol dehydrogenase (NADP+): LZK98_02195.
* Ethanol <=> Acetaldehyde. Ethanol + NAD+ <=> Acetaldehyde + NADH + H+ (R00754, EC 1.1.1.1). Catalysed by S-(hydroxymethyl)glutathione dehydrogenase / alcohol dehydrogenase: LZK98_03850, LZK98_12735; alcohol dehydrogenase, propanol-preferring: LZK98_05120.

[Modules complete in this genome]
* Glycolysis, core module involving three-carbon compounds (M00002)
* Gluconeogenesis, oxaloacetate => fructose-6P (M00003)
* Pyruvate oxidation, pyruvate => acetyl-CoA (M00307)
